Organism: Crenobacter intestini. Proteins placed by automatic annotation (unreviewed entries).

Sub-pathway: 2-hydroxy-3-oxobutyl phosphate from D-ribulose 5-phosphate
Step 1 of 1: 3,4-dihydroxy-2-butanone-4-phosphate synthase (EC 4.1.99.12). Genes: ribB (E5K04_00730, A0A4T0V6A8)
  D-ribulose 5-phosphate = (2S)-2-hydroxy-3-oxobutyl phosphate + formate + H(+) [RHEA:18457]

Sub-pathway: 5-amino-6-(D-ribitylamino)uracil from GTP
Step 1 of 4: GTP cyclohydrolase II (EC 3.5.4.25). Genes: ribA (E5K04_06935, A0A4T0UXL3)
  GTP + 4 H2O = 2,5-diamino-6-hydroxy-4-(5-phosphoribosylamino)-pyrimidine + formate + 2 phosphate + 3 H(+) [RHEA:23704]
Step 2 of 4: diaminohydroxyphosphoribosylaminopyrimidine deaminase (EC 3.5.4.26); 5-amino-6-(5-phosphoribosylamino)uracil reductase (EC 1.1.1.193). Genes: ribD (E5K04_03910, A0A4T0V0U7)
  2,5-diamino-6-hydroxy-4-(5-phosphoribosylamino)-pyrimidine + H2O + H(+) = 5-amino-6-(5-phospho-D-ribosylamino)uracil + NH4(+) [RHEA:21868]
  5-amino-6-(5-phospho-D-ribitylamino)uracil + NADP(+) = 5-amino-6-(5-phospho-D-ribosylamino)uracil + NADPH + H(+) [RHEA:17845]

Sub-pathway: riboflavin from 2-hydroxy-3-oxobutyl phosphate and 5-amino-6-(D-ribitylamino)uracil
Step 1 of 2: 6,7-dimethyl-8-ribityllumazine synthase (EC 2.5.1.78). Genes: ribH (E5K04_00725, A0A4T0V5E4)
  (2S)-2-hydroxy-3-oxobutyl phosphate + 5-amino-6-(D-ribitylamino)uracil = 6,7-dimethyl-8-(1-D-ribityl)lumazine + phosphate + 2 H2O + H(+) [RHEA:26152]

Pathway: riboflavin biosynthesis (cofactor biosynthesis) in Crenobacter intestini.
